Organism: Homo sapiens
Evidence: text mining, prediction, high-throughput screens or automatic expansion of pathway diagrams; not curated as such by hand

Text-mined or predicted regulation:
1. AR (Androgen receptor) regulates transcription of [this gene product] [HTRIdb, ReMap, DoRothEA confidence D; PMID 20610535]
2. HIF1A (Hypoxia-inducible factor 1-alpha) regulates transcription of [this gene product] [PAZAR, DoRothEA confidence D; PMID 19828020]
3. Transcription factors without a cited paper, each regulates transcription of [this gene product]: ARID3A, CEBPB, CEBPD, CEBPG, CREB3, E2F5, ELF3, ERG, ETV1, FOXK2, FOXM1, GATA1, GATA6, GRHL2, HINFP, HMBOX1, HNF1B, IKZF1, IRF1, IRF2, IRF9, JUNB, KLF6, KMT2A, MAFF, MAFG, MYNN, NFE2, NFE2L2, NR2F2, PRDM1, SMAD1, STAT5A, TCF7, TEAD2, TEAD4, TWIST1, ZBED1, ZNF175, ZNF197, ZNF207, ZNF318, ZNF592, ZNF639, ZNF644, ZNF766, ZNF83 [ReMap, DoRothEA confidence D]; BCLAF1, CCNT2, TCF4 [ENCODE-proximal]; CEBPA, GATA3, HNF4A [PAZAR, ReMap, DoRothEA confidence B]; CTCF, E2F4, EGR1, ETS1, FOS, FOXA1, PRDM14, TAL1, TFAP2C, TP53 [PAZAR, DoRothEA confidence D]; DUX4, TCF7L2 [JASPAR, ReMap, DoRothEA confidence C]; GATA2, STAT1 [ENCODE-proximal, PAZAR, DoRothEA confidence D]; SMAD5 [ARACNe-GTEx, ReMap, DoRothEA confidence C]

Target: RHOBTB3
Identifier: O94955
Protein name: Rho-related BTB domain-containing protein 3